phospholipases

Organism: Zea mays NC358
Source: MaizeGDB_E2P2_NC358 E2P2 pathway table (computationally predicted pathway/genome database)

Reactions in order:
1. a 1-phosphatidyl-1D-myo-inositol 4,5-bisphosphate + H2O => a 1,2-diacyl-sn-glycerol + D-myo-inositol (1,4,5)-trisphosphate + H+ (EC 3.1.4.11; 3.1.4.11-RXN)
   enzyme: phosphoinositide phospholipase C, encoded by Zm00037ab013790, Zm00037ab111820, Zm00037ab231490, Zm00037ab231510, Zm00037ab397750
2. a phosphatidylcholine + H2O => phosphocholine + a 1,2-diacyl-sn-glycerol + H+ (EC 3.1.4.3; PHOSPHOLIPASE-C-RXN)
   enzyme: phospholipase C, encoded by Zm00037ab047780, Zm00037ab063440, Zm00037ab064980, Zm00037ab127380, Zm00037ab141310, Zm00037ab168590, Zm00037ab213620, Zm00037ab354300
3. a phosphatidylcholine + H2O => a 1-lysophosphatidylcholine + a fatty acid + H+ (EC 3.1.1.32; PHOSPHOLIPASE-A1-RXN)
   enzyme: phospholipase A1, encoded by Zm00037ab017090, Zm00037ab017360, Zm00037ab017880, Zm00037ab023710, Zm00037ab032060, Zm00037ab037500, Zm00037ab070800, Zm00037ab106130, Zm00037ab121800, Zm00037ab142520, Zm00037ab145130, Zm00037ab147060, Zm00037ab156110, Zm00037ab159270, Zm00037ab159280, Zm00037ab166490, Zm00037ab170430, Zm00037ab173970, Zm00037ab175070, Zm00037ab187650, Zm00037ab198640, Zm00037ab204180, Zm00037ab252170, Zm00037ab263830, Zm00037ab270770, Zm00037ab275630, Zm00037ab289690, Zm00037ab292210, Zm00037ab293720, Zm00037ab300850, Zm00037ab300860, Zm00037ab309970, Zm00037ab318200, Zm00037ab322530, Zm00037ab327340, Zm00037ab334250, Zm00037ab348120, Zm00037ab355110, Zm00037ab359940, Zm00037ab363490, Zm00037ab369580, Zm00037ab369610, Zm00037ab394580, Zm00037ab413340
4. a phosphatidylcholine + H2O => a 2-lysophosphatidylcholine + a fatty acid + H+ (EC 3.1.1.4; PHOSPHOLIPASE-A2-RXN)
   enzyme: phospholipase A2, encoded by Zm00037ab011150, Zm00037ab011570, Zm00037ab019200, Zm00037ab025450, Zm00037ab031910, Zm00037ab037500, Zm00037ab038330, Zm00037ab038340, Zm00037ab038350, Zm00037ab051060, Zm00037ab051070, Zm00037ab054920, Zm00037ab059880, Zm00037ab096430, Zm00037ab096470, Zm00037ab100900, Zm00037ab110560, Zm00037ab115050, Zm00037ab115100, Zm00037ab120300, Zm00037ab136470, Zm00037ab147060, Zm00037ab167790, Zm00037ab187650, Zm00037ab192250, Zm00037ab199580, Zm00037ab218830, Zm00037ab220940, Zm00037ab226910, Zm00037ab262880, Zm00037ab293720, Zm00037ab304210, Zm00037ab318200
5. a phosphatidylcholine + H2O => a phosphatidate + choline + H+ (EC 3.1.4.4; PHOSCHOL-RXN)
   enzyme: phospholipase D, encoded by Zm00037ab001330, Zm00037ab010660, Zm00037ab019140, Zm00037ab021570, Zm00037ab028130, Zm00037ab097170, Zm00037ab099530, Zm00037ab103970, Zm00037ab111690, Zm00037ab122930, Zm00037ab181090, Zm00037ab181100, Zm00037ab186280, Zm00037ab232680, Zm00037ab238990, Zm00037ab276370, Zm00037ab278960, Zm00037ab279210, Zm00037ab287450, Zm00037ab290130, Zm00037ab308810, Zm00037ab310250, Zm00037ab335790, Zm00037ab340760, Zm00037ab343760, Zm00037ab389980, Zm00037ab393100, Zm00037ab395930, Zm00037ab409490

Genes (114): Zm00037ab013790, Zm00037ab111820, Zm00037ab231490, Zm00037ab231510, Zm00037ab397750, Zm00037ab047780, Zm00037ab063440, Zm00037ab064980, Zm00037ab127380, Zm00037ab141310, Zm00037ab168590, Zm00037ab213620, Zm00037ab354300, Zm00037ab017090, Zm00037ab017360, Zm00037ab017880, Zm00037ab023710, Zm00037ab032060, Zm00037ab037500, Zm00037ab070800, Zm00037ab106130, Zm00037ab121800, Zm00037ab142520, Zm00037ab145130, Zm00037ab147060, Zm00037ab156110, Zm00037ab159270, Zm00037ab159280, Zm00037ab166490, Zm00037ab170430, Zm00037ab173970, Zm00037ab175070, Zm00037ab187650, Zm00037ab198640, Zm00037ab204180, Zm00037ab252170, Zm00037ab263830, Zm00037ab270770, Zm00037ab275630, Zm00037ab289690, Zm00037ab292210, Zm00037ab293720, Zm00037ab300850, Zm00037ab300860, Zm00037ab309970, Zm00037ab318200, Zm00037ab322530, Zm00037ab327340, Zm00037ab334250, Zm00037ab348120, Zm00037ab355110, Zm00037ab359940, Zm00037ab363490, Zm00037ab369580, Zm00037ab369610, Zm00037ab394580, Zm00037ab413340, Zm00037ab011150, Zm00037ab011570, Zm00037ab019200, Zm00037ab025450, Zm00037ab031910, Zm00037ab038330, Zm00037ab038340, Zm00037ab038350, Zm00037ab051060, Zm00037ab051070, Zm00037ab054920, Zm00037ab059880, Zm00037ab096430, Zm00037ab096470, Zm00037ab100900, Zm00037ab110560, Zm00037ab115050, Zm00037ab115100, Zm00037ab120300, Zm00037ab136470, Zm00037ab167790, Zm00037ab192250, Zm00037ab199580, Zm00037ab218830, Zm00037ab220940, Zm00037ab226910, Zm00037ab262880, Zm00037ab304210, Zm00037ab001330, Zm00037ab010660, Zm00037ab019140, Zm00037ab021570, Zm00037ab028130, Zm00037ab097170, Zm00037ab099530, Zm00037ab103970, Zm00037ab111690, Zm00037ab122930, Zm00037ab181090, Zm00037ab181100, Zm00037ab186280, Zm00037ab232680, Zm00037ab238990, Zm00037ab276370, Zm00037ab278960, Zm00037ab279210, Zm00037ab287450, Zm00037ab290130, Zm00037ab308810, Zm00037ab310250, Zm00037ab335790, Zm00037ab340760, Zm00037ab343760, Zm00037ab389980, Zm00037ab393100, Zm00037ab395930, Zm00037ab409490

Identifier: LIPASYN-PWY
Synonyms: phospholipase pathway
Pathway class: Fatty Acid and Lipid Degradation; Metabolic Clusters
Evidence in the reference record: computational

Summary (from the reference record of this pathway):
Phospholipases hydrolyze phospholipids, and are ubiquitous in all organisms. In plants, at least four types of phospholipases have been reported including phospholipase A1 (PLA1), phospholipase A2 (PLA2), phospholipase C (PLC), and phospholipase D (PLD). PLAs are directly implicated in the removal of unusual fatty acids from phospholipids for their integration into triacylglycerol. PLAs are also involved in plant signal transduction, such as responding to auxin stimulation of growth, pathogen and elicitor (reviewed in[PMID 15130548]). PLCs hydrolyze phosphotidylinositol 4,5-bisphosphate (PIP2) to inositol 1,4,5-triphosphate and diacylglycerol, and are thus important in secondary messenger pathways[PMID 11377433]. Broad physiological activities have been postulated for PLDs, including plant responses to abscisic acid, ethylene, wounding, pathogen elicitation, seed germination, water loss, and nodulation[PMID 11706190]. PLA1 and PLA2 specifically hydrolyze the sn-1 and sn-2 acyl ester bond of phospholipids, respectively. In addition to PLA, phospholipase B (PLB) sequentially removes both sn-1 and sn-2 acyl groups of phospholipids.
